Pathway: Taurine and hypotaurine metabolism - Aerococcus tenax
KEGG pathway atj00430
Organism: Aerococcus tenax (Prokaryotes > Bacteria > Bacilli > Aerococcus)
Projected from a reference pathway through KEGG orthologs, so not all of it need apply to this organism.
Class: Metabolism > Metabolism of other amino acids

Phosphate acetyltransferase-acetate kinase pathway, acetyl-CoA => acetate (module M00579, complete in this genome)
Step 1: Acetyl-CoA <=> Acetyl phosphate. Acetyl-CoA + Orthophosphate <=> CoA + Acetyl phosphate (R00230, EC 2.3.1.8). Catalysed by phosphate acetyltransferase: pta (DBT50_005800).
Step 2: Acetyl phosphate <=> Acetate. ATP + Acetate <=> ADP + Acetyl phosphate (R00315, EC 2.7.2.1). Catalysed by acetate kinase: DBT50_004585.

Further reactions
- L-Alanine <=> Pyruvate. L-Alanine + NAD+ + H2O <=> Pyruvate + Ammonia + NADH + H+ (R00396, EC 1.4.1.1). Catalysed by alanine dehydrogenase: ald (DBT50_003010).

Modules complete in this genome
- Phosphate acetyltransferase-acetate kinase pathway, acetyl-CoA => acetate (M00579)
